IMP biosynthesis via de novo pathway in Planococcus citreus

Class: Purine metabolism. Proteins placed by automatic annotation (unreviewed entries).

Sub-pathway: IMP from 5-formamido-1-(5-phospho-D-ribosyl)imidazole-4-carboxamide
Step 1 of 1: IMP cyclohydrolase (EC 3.5.4.10); phosphoribosylaminoimidazolecarboxamide formyltransferase (EC 2.1.2.3). Genes: purH (DFR62_3271, A0A497YMD2)
  IMP + H2O = 5-formamido-1-(5-phospho-D-ribosyl)imidazole-4-carboxamide [RHEA:18445]
  (6R)-10-formyltetrahydrofolate + 5-amino-1-(5-phospho-beta-D-ribosyl)imidazole-4-carboxamide = 5-formamido-1-(5-phospho-D-ribosyl)imidazole-4-carboxamide + (6S)-5,6,7,8-tetrahydrofolate [RHEA:22192]

Sub-pathway: N(1)-(5-phospho-D-ribosyl)glycinamide from 5-phospho-alpha-D-ribose 1-diphosphate
Step 1 of 2: amidophosphoribosyltransferase (EC 2.4.2.14). Genes: purF (DFR62_3274, A0A497YCA2)
  5-phospho-beta-D-ribosylamine + L-glutamate + diphosphate = 5-phospho-alpha-D-ribose 1-diphosphate + L-glutamine + H2O [RHEA:14905]
Step 2 of 2: phosphoribosylamine--glycine ligase (EC 6.3.4.13). Genes: purD (DFR62_3270, A0A497YJ68)
  5-phospho-beta-D-ribosylamine + glycine + ATP = N(1)-(5-phospho-beta-D-ribosyl)glycinamide + ADP + phosphate + H(+) [RHEA:17453]

Sub-pathway: N(2)-formyl-N(1)-(5-phospho-D-ribosyl)glycinamide from N(1)-(5-phospho-D-ribosyl)glycinamide (10-formyl THF route)
Step 1 of 1: phosphoribosylglycinamide formyltransferase 1 (EC 2.1.2.2). Genes: purN (DFR62_3272, A0A497YE23)
  N(1)-(5-phospho-beta-D-ribosyl)glycinamide + (6R)-10-formyltetrahydrofolate = N(2)-formyl-N(1)-(5-phospho-beta-D-ribosyl)glycinamide + (6S)-5,6,7,8-tetrahydrofolate + H(+) [RHEA:15053]

Sub-pathway: 5-amino-1-(5-phospho-D-ribosyl)imidazole from N(2)-formyl-N(1)-(5-phospho-D-ribosyl)glycinamide
Step 1 of 2: phosphoribosylformylglycinamidine synthase (EC 6.3.5.3). Genes: purL (DFR62_3275, A0A497YC95), purS (DFR62_3277, A0A497YF77)
  N(2)-formyl-N(1)-(5-phospho-beta-D-ribosyl)glycinamide + L-glutamine + ATP + H2O = 2-formamido-N(1)-(5-O-phospho-beta-D-ribosyl)acetamidine + L-glutamate + ADP + phosphate + H(+) [RHEA:17129]
Step 1 of 2: phosphoribosylformylglycinamidine synthase (EC 6.3.5.3); glutaminase (EC 3.5.1.2). Genes: purQ (DFR62_3276, A0A497YDA8)
  N(2)-formyl-N(1)-(5-phospho-beta-D-ribosyl)glycinamide + L-glutamine + ATP + H2O = 2-formamido-N(1)-(5-O-phospho-beta-D-ribosyl)acetamidine + L-glutamate + ADP + phosphate + H(+) [RHEA:17129]
  L-glutamine + H2O = L-glutamate + NH4(+) [RHEA:15889]
Step 2 of 2: phosphoribosylformylglycinamidine cyclo-ligase (EC 6.3.3.1). Genes: purM (DFR62_3273, A0A497YC71)
  2-formamido-N(1)-(5-O-phospho-beta-D-ribosyl)acetamidine + ATP = 5-amino-1-(5-phospho-beta-D-ribosyl)imidazole + ADP + phosphate + H(+) [RHEA:23032]

Sub-pathway: 5-amino-1-(5-phospho-D-ribosyl)imidazole-4-carboxylate from 5-amino-1-(5-phospho-D-ribosyl)imidazole (N5-CAIR route)
Step 1 of 2: 5-(carboxyamino)imidazole ribonucleotide synthase (EC 6.3.4.18). Genes: purK (DFR62_3280, A0A497YJ83)
  5-amino-1-(5-phospho-beta-D-ribosyl)imidazole + hydrogencarbonate + ATP = 5-carboxyamino-1-(5-phospho-D-ribosyl)imidazole + ADP + phosphate + 2 H(+) [RHEA:19317]
Step 2 of 2: 5-(carboxyamino)imidazole ribonucleotide mutase (EC 5.4.99.18). Genes: purE (DFR62_3281, A0A497YME3)
  5-carboxyamino-1-(5-phospho-D-ribosyl)imidazole + H(+) = 5-amino-1-(5-phospho-D-ribosyl)imidazole-4-carboxylate [RHEA:13193]

Sub-pathway: 5-amino-1-(5-phospho-D-ribosyl)imidazole-4-carboxamide from 5-amino-1-(5-phospho-D-ribosyl)imidazole-4-carboxylate
Step 1 of 2: phosphoribosylaminoimidazolesuccinocarboxamide synthase (EC 6.3.2.6). Genes: purC (DFR62_3278, A0A497YFD9)
  5-amino-1-(5-phospho-D-ribosyl)imidazole-4-carboxylate + L-aspartate + ATP = (2S)-2-[5-amino-1-(5-phospho-beta-D-ribosyl)imidazole-4-carboxamido]succinate + ADP + phosphate + 2 H(+) [RHEA:22628]
Step 2 of 2: adenylosuccinate lyase (EC 4.3.2.2). Genes: DFR62_3279 (A0A497YF05)
  N(6)-(1,2-dicarboxyethyl)-AMP = fumarate + AMP [RHEA:16853]
  (2S)-2-[5-amino-1-(5-phospho-beta-D-ribosyl)imidazole-4-carboxamido]succinate = 5-amino-1-(5-phospho-beta-D-ribosyl)imidazole-4-carboxamide + fumarate [RHEA:23920]
